MapMan bin: RNA biosynthesis > RNA polymerase II-dependent transcription > transcription co-activation > SAGA histone acetyltransferase complex > HAT histone acetyltransferase module > component *(SCS1/SCS2)
Species: Solanum tuberosum
Database: MapMan bin assignment (Mercator4 v7, UniTato)
Identifier: 14.3.4.3.1.3
Parent bin: RNA biosynthesis > RNA polymerase II-dependent transcription > transcription co-activation > SAGA histone acetyltransferase complex > HAT histone acetyltransferase module

Genes assigned to this bin (3):
- Soltu.DM.05G015960
- Soltu.DM.07G012100
- Soltu.DM.11G006430
